Organism: Fructobacillus ficulneus. Proteins placed by automatic annotation (unreviewed entries).

Sub-pathway: L-leucine from 3-methyl-2-oxobutanoate
Step 2 of 4: 3-isopropylmalate dehydratase (EC 4.2.1.33). Genes: leuC (FFIC_230860, A0A0K8MGC2), leuD (FFIC_230870, A0A0K8MGL2)
  (2R,3S)-3-isopropylmalate = (2S)-2-isopropylmalate [RHEA:32287]
Step 3 of 4: 3-isopropylmalate dehydrogenase (EC 1.1.1.85). Genes: leuB (FFIC_230850, A0A0K8MGE2)
  (2R,3S)-3-isopropylmalate + NAD(+) = 4-methyl-2-oxopentanoate + CO2 + NADH [RHEA:32271]
Step 4 of 4: branched-chain-amino-acid transaminase (EC 2.6.1.42). Genes: FFIC_285620 (A0A0K8MJB1)
  L-leucine + 2-oxoglutarate = 4-methyl-2-oxopentanoate + L-glutamate [RHEA:18321]
  L-valine + 2-oxoglutarate = 3-methyl-2-oxobutanoate + L-glutamate [RHEA:24813]
  L-isoleucine + 2-oxoglutarate = (S)-3-methyl-2-oxopentanoate + L-glutamate [RHEA:24801]

Pathway: L-leucine biosynthesis (amino-acid biosynthesis) in Fructobacillus ficulneus.
